# Mucin type O-glycan biosynthesis - Phaethon lepturus (White-tailed tropicbird)
KEGG pathway plet00512
Organism: Phaethon lepturus (White-tailed tropicbird) (Eukaryotes > Animals > Birds > other Neoaves)
Projected from a reference pathway through KEGG orthologs, so not all of it need apply to this organism.
Class: Metabolism > Glycan biosynthesis and metabolism

O-glycans are a class of glycans that modify serine or threonine residues of proteins. Biosynthesis of O-glycans starts from the transfer of N-acetylgalactosamine (GalNAc) to serine or threonine. The first GalNAc may be extended with sugars including galactose, N-acetylglucosamine, fucose, or sialic acid, but not mannose, glucose, or xylose. Depending on the sugars added, there are four common O-glycan core structures, cores 1 through 4, and an additional four, cores 5 though 8. Mucins are highly O-glycosylated glycoproteins ubiquitous in mucous secretions on cell surfaces and in body fluids. Mucin O-glycans can be branched, and many sugars or groups of sugars are antigenic. Important modifications of mucin O-glycans include O-acetylation of sialic acid and O-sulfation of galactose and N-acetylglucosamine.

O-glycan biosynthesis, mucin type core (module M00056, partly present)
(1) [Protein]-L-serine + UDP-N-acetyl-D-galactosamine => Tn antigen. UDP-N-acetyl-D-galactosamine + [Protein]-L-serine <=> UDP + Tn antigen (R05907, EC 2.4.1.41). Catalysed by polypeptide N-acetylgalactosaminyltransferase: GALNT11 (104623654), GALNT18 (104620494), 104624161, GALNT2 (104621217), 104627455, GALNT16 (104627456), GALNT9 (104627511), GALNT15 (104622129), GALNT4 (104618902), GALNTL6 (104622577), 104622821, GALNT3 (104619399), GALNT7 (104619810).
(2) Tn antigen => Thomsen-Friedenreich antigen. UDP-D-galactose + Tn antigen <=> UDP + Thomsen-Friedenreich antigen (R05908, EC 2.4.1.122). Catalysed by glycoprotein-N-acetylgalactosamine 3-beta-galactosyltransferase: C1GALT1 (104621831); C1GALT1-specific chaperone 1: C1GALT1C1 (104614025).
(3) Thomsen-Friedenreich antigen => (Gal)1 (GalNAc)1 (GlcNAc)1 (Ser/Thr)1. UDP-N-acetyl-D-glucosamine + Thomsen-Friedenreich antigen <=> UDP + G00025 (R05912, EC 2.4.1.102). Catalysed by beta-1,3-galactosyl-O-glycosyl-glycoprotein beta-1,6-N-acetylglucosaminyltransferase: 104618040; beta-1,6-N-acetylglucosaminyltransferase 4: GCNT4 (104616483).
(4) From the product of step 1: Tn antigen => (GalNAc)1 (GlcNAc)1 (Ser/Thr)1. Reaction R05909. No gene is listed for this step.
(5) (GalNAc)1 (GlcNAc)1 (Ser/Thr)1 => (GalNAc)1 (GlcNAc)2 (Ser/Thr)1. Reaction R05915. No gene is listed for this step.
(6) From the product of step 1: Tn antigen => (GalNAc)1 (GlcNAc)1 (Ser/Thr)1. UDP-N-acetyl-D-glucosamine + Tn antigen <=> UDP + G00031 (R05910, EC 2.4.1.102). Catalysed by beta-1,3-galactosyl-O-glycosyl-glycoprotein beta-1,6-N-acetylglucosaminyltransferase: 104618040.

Further reactions
- Tn antigen => Sialyl-Tn antigen. CMP-N-acetylneuraminate + Tn antigen <=> CMP + Sialyl-Tn antigen (R05911, EC 2.4.3.3). Catalysed by alpha-N-acetylgalactosaminide alpha-2,6-sialyltransferase (sialyltransferase 7A): ST6GALNAC1 (104622067).
- Thomsen-Friedenreich antigen => Sialyl T antigen. CMP-N-acetylneuraminate + Thomsen-Friedenreich antigen <=> CMP + Sialyl T antigen (R05913, EC 2.4.3.4). Catalysed by beta-galactoside alpha-2,3-sialyltransferase (sialyltransferase 4A): 104628369.
- Sialyl T antigen => (Gal)1 (GalNAc)1 (Neu5Ac)2 (Ser/Thr)1. CMP-N-acetylneuraminate + Sialyl T antigen <=> CMP + G00027 (R05914, EC 2.4.3.3, 2.4.3.7). Catalysed by N-acetylgalactosaminide alpha-2,6-sialyltransferase (sialyltransferase 7C): ST6GALNAC3 (104620507); alpha-N-acetylgalactosaminide alpha-2,6-sialyltransferase (sialyltransferase 7A): ST6GALNAC1; alpha-N-acetylgalactosaminide alpha-2,6-sialyltransferase (sialyltransferase 7B): ST6GALNAC2 (104625240).
- Thomsen-Friedenreich antigen => (Gal)1 (GalNAc)1 (Neu5Ac)1 (Ser/Thr)1. CMP-N-acetylneuraminate + Thomsen-Friedenreich antigen <=> CMP + G10794 (R12704, EC 2.4.3.3). Catalysed by alpha-N-acetylgalactosaminide alpha-2,6-sialyltransferase (sialyltransferase 7A): ST6GALNAC1; alpha-N-acetylgalactosaminide alpha-2,6-sialyltransferase (sialyltransferase 7B): ST6GALNAC2.
- (GalNAc)1 (GlcNAc)1 (Ser/Thr)1 => (Gal)1 (GalNAc)1 (GlcNAc)1 (Ser/Thr)1. UDP-D-galactose + G00031 <=> UDP + G00032 (R07628, EC 2.4.1.-). Catalysed by beta-1,4-galactosyltransferase 5: B4GALT5 (104618969).
